A KEGG organism pathway
Organism: Theropithecus gelada (gelada) (Eukaryotes > Animals > Mammals > Primates)
Projected from a reference pathway through KEGG orthologs, so not all of it need apply to this organism.

## Interactions and regulation (reference wiring, genes placed by orthology)
  Key: -> activation, -| inhibition, => induced expression, =| repressed expression, --- binding, -+- dissociation, ..> indirect effect, -/- lost interaction, ... state change.
  Methanearsonous acid -| SDHA group (SDHA, SDHB, SDHC, SDHD, 112611550 [SDHC], 112620834 [SDHC]); COX3 group (COX3, COX1, COX2, COX4I1, COX4I2, COX5A, COX5B, COX6A2, COX6A1, COX6B1, COX6B2, COX6C, COX7A1, COX7A2, COX7A2L, COX7B, COX7B2, COX7C, COX8A, COX8C, 112606424 [COX4], 112635964 [COX4], 112628394 [COX5A], 112628289 [COX6A], 112624362 [COX6C], 112614586 [COX7B], 112608233 [COX7C], 112615791 [COX7C], 112623895 [COX7C], 112626740 [COX7C], 112627665 [COX7C], 112630428 [COX7C], 112635225 [COX7C])
  Dimethylarsinous acid -| SDHA group
  Cadmium -| UQCRFS1 group (UQCRFS1, CYTB, CYC1, UQCRC1, UQCRC2, UQCRH, UQCRB, UQCRQ, UQCR10, UQCR11, 112625326 [QCR6], 112622263 [QCR8])
  Cadmium =| SOD1/112630615 [SOD1] (indirect effect)
  DDT -| SOD1/112630615 [SOD1] (indirect effect)
  Lead -| SOD1/112630615 [SOD1]; CAT
  Benzo[a]pyrene -> AHR
  AHR => CYP1A1; CYP1B1
  2,3,7,8-Tetrachlorodibenzodioxin -> AHR
  2,2',4,4'-Tetrabromodiphenyl ether => the complex of NOX4 + CYBA (indirect effect)
  the complex of NOX4 + CYBA -> Superoxide
  4-(N-Nitrosomethylamino)-1-(3-pyridyl)-1-butanone => the complex of CYBA + NCF1 + NCF2 + NOX1 (indirect effect)
  the complex of CYBA + NCF1 + NCF2 + NOX1 -> Superoxide
  EGF -> EGFR
  EGFR -> GRB2; PIK3R2 group (PIK3R2, PIK3R3, PIK3R1, PIK3CA, PIK3CB, PIK3CD)
  GRB2 -> SOS1/SOS2
  SOS1/SOS2 -> HRAS/KRAS/NRAS
  HRAS/KRAS/NRAS -> BRAF/RAF1/ARAF; MAPK14 group (MAPK14, MAPK13, MAPK11, MAPK12)
  BRAF/RAF1/ARAF -> MAP2K1/MAP2K2 (phosphorylation)
  MAP2K1/MAP2K2 -> MAPK3/MAPK1 (phosphorylation)
  MAPK3/MAPK1 -> JUN/FOS
  MAPK14 group -> JUN/FOS
  PIK3R2 group -> RAC1
  PIK3R2 group -> Phosphatidylinositol-3,4,5-trisphosphate
  RAC1 -> the complex of CYBA + NCF1 + NCF2 + NOX1
  Phosphatidylinositol-3,4,5-trisphosphate -| PTEN (dephosphorylation)
  Phosphatidylinositol-3,4,5-trisphosphate -> AKT3/AKT2/AKT1
  AKT3/AKT2/AKT1 -| FOXO3; BAD (phosphorylation)
  HGF -> MET
  MET -> PIK3R2 group; GRB2
  Benzo[a]pyrene => the complex of CYBA + NCF1 + NCF2 + NOX1 (indirect effect)
  Reactive oxygen species -| PTEN; PTPN1; PTPRJ/ACP1/PTPN11; KEAP1
  Reactive oxygen species -> MAP3K5; CHUK group (CHUK, IKBKB, IKBKG, 112616847 [IKBKG]); PLD2/PLD1; MAP3K14; HIF1A
  MAP3K5 -> MAP2K4/MAP2K7; MAPK14 group
  MAP2K4/MAP2K7 -> MAPK10/MAPK9/MAPK8 (phosphorylation)
  MAPK10/MAPK9/MAPK8 -> JUN/FOS
  PTPN1 -| MET (dephosphorylation)
  PTPRJ/ACP1/PTPN11 -| SRC; PTK2
  SRC -> ABL1/ABL2
  SRC -> PRKCD (phosphorylation)
  PRKCD -> PRKD3/PRKD2/PRKD1 (phosphorylation)
  PRKD3/PRKD2/PRKD1 -> CHUK group
  CHUK group phosphorylates NFKBIA
  ABL1/ABL2 -> PRKD3/PRKD2/PRKD1 (phosphorylation)
  MAP3K14 -> RELA/NFKB1
  PLD2/PLD1 -> PRKD3/PRKD2/PRKD1
  KEAP1 -| NFE2L2
  NFE2L2 => NQO1; HMOX1; AKR1A1 group (AKR1A1, AKR1C8, 112631308 [AKR1C1], 112631309 [AKR1C1], 112631307 [AKR1C3], 112631314 [AKR1C4])
  the complex of HIF1A + ARNT => VEGFA

## Genes
  AKR1A1 (112623751): alcohol dehydrogenase [NADP(+)] [K00002; EC 1.1.1.2]
  112631314: aldo-keto reductase family 1 member C4 [K00037; EC 1.1.1.50, 1.1.1.357, 1.1.1.225]
  112620389: carbonyl reductase [NADPH] 1 isoform X1 [K00079; EC 1.1.1.184, 1.1.1.189, 1.1.1.197]
  112631308: aldo-keto reductase family 1 member C1 homolog isoform X1 [K00212; EC 1.1.1.149, 1.1.1.357, 1.3.1.20]
  112631309: aldo-keto reductase family 1 member C1 homolog isoform X1 [K00212; EC 1.1.1.149, 1.1.1.357, 1.3.1.20]
  SDHA (112626574): LOW QUALITY PROTEIN: succinate dehydrogenase [ubiquinone] flavoprotein subunit, mitochondrial [K00234; EC 1.3.5.1]
  SDHB (112606353): succinate dehydrogenase [ubiquinone] iron-sulfur subunit, mitochondrial [K00235; EC 1.3.5.1]
  112611550: succinate dehydrogenase (ubiquinone) cytochrome b560 subunit [K00236]
  SDHC (112612934): succinate dehydrogenase cytochrome b560 subunit, mitochondrial isoform X1 [K00236]
  112620834: succinate dehydrogenase (ubiquinone) cytochrome b560 subunit [K00236]
  SDHD (112605581): succinate dehydrogenase [ubiquinone] cytochrome b small subunit, mitochondrial isoform X1 [K00237]
  NQO1 (112614713): NAD(P)H dehydrogenase [quinone] 1 isoform X1 [K00355; EC 1.6.5.2]
  UQCRFS1 (112612521): cytochrome b-c1 complex subunit Rieske, mitochondrial [K00411; EC 7.1.1.8]
  CYTB (14216793): cytochrome b [K00412]
  CYC1 (112630716): ubiquinol-cytochrome c reductase cytochrome c1 subunit [K00413]
  UQCRC1 (112617422): ubiquinol-cytochrome c reductase core subunit 1 [K00414]
  UQCRC2 (112614032): ubiquinol-cytochrome c reductase core subunit 2 [K00415]
  112625326: ubiquinol-cytochrome c reductase subunit 6 [K00416]
  UQCRH (112627976): ubiquinol-cytochrome c reductase subunit 6 [K00416]
  UQCRB (112629957): ubiquinol-cytochrome c reductase subunit 7 [K00417]
  112622263: ubiquinol-cytochrome c reductase subunit 8 [K00418]
  UQCRQ (112626949): ubiquinol-cytochrome c reductase subunit 8 [K00418]
  UQCR10 (112633559): ubiquinol-cytochrome c reductase subunit 9 [K00419]
  UQCR11 (112612362): ubiquinol-cytochrome c reductase subunit 10 [K00420]
  HMOX1 (112633215): heme oxygenase 1 [K00510; EC 1.14.14.18]
  MGST3 (112608193): microsomal glutathione S-transferase 3 isoform X1 [K00799; EC 2.5.1.18]
  112608562: LOW QUALITY PROTEIN: glutathione S-transferase A1-like [K00799; EC 2.5.1.18]
  112615486: glutathione S-transferase omega-1-like isoform X1 [K00799; EC 2.5.1.18]
  GSTM1 (112617555): glutathione S-transferase Mu 1 isoform X1 [K00799; EC 2.5.1.18]
  112620616: glutathione S-transferase Mu 5-like [K00799; EC 2.5.1.18]
  GSTM3 (112621167): glutathione S-transferase Mu 3 isoform X1 [K00799; EC 2.5.1.18]
  GSTM2 (112621171): glutathione S-transferase Mu 2 isoform X1 [K00799; EC 2.5.1.18]
  GSTM4 (112621181): LOW QUALITY PROTEIN: glutathione S-transferase Mu 1-like [K00799; EC 2.5.1.18]
  112622506: glutathione S-transferase A5 [K00799; EC 2.5.1.18]
  112622507: glutathione S-transferase A3 isoform X1 [K00799; EC 2.5.1.18]
  112622508: glutathione S-transferase A1 [K00799; EC 2.5.1.18]
  112622509: glutathione S-transferase A2-like [K00799; EC 2.5.1.18]
  GSTA4 (112623241): glutathione S-transferase A4 isoform X1 [K00799; EC 2.5.1.18]
  MGST2 (112624568): microsomal glutathione S-transferase 2 isoform X1 [K00799; EC 2.5.1.18]
  GSTO2 (112631543): glutathione S-transferase omega-2 isoform X1 [K00799; EC 2.5.1.18]
  GSTO1 (112631835): glutathione S-transferase omega-1 isoform X1 [K00799; EC 2.5.1.18]
  112632541: glutathione S-transferase theta-4-like [K00799; EC 2.5.1.18]
  GSTT2B (112633149): glutathione S-transferase theta-2B isoform X1 [K00799; EC 2.5.1.18]
  112633418: glutathione S-transferase theta-4-like [K00799; EC 2.5.1.18]
  112633539: glutathione S-transferase theta-1 isoform X1 [K00799; EC 2.5.1.18]
  MGST1 (112633995): microsomal glutathione S-transferase 1 [K00799; EC 2.5.1.18]
  PIK3CA (112618874): phosphatidylinositol 4,5-bisphosphate 3-kinase catalytic subunit alpha isoform [K00922; EC 2.7.1.153]
  PIK3CB (112619294): phosphatidylinositol 4,5-bisphosphate 3-kinase catalytic subunit beta isoform [K00922; EC 2.7.1.153]
  PIK3CD (112634042): phosphatidylinositol 4,5-bisphosphate 3-kinase catalytic subunit delta isoform [K00922; EC 2.7.1.153]
  PTEN (112631315): phosphatidylinositol 3,4,5-trisphosphate 3-phosphatase and dual-specificity protein phosphatase PTEN isoform X1 [K01110; EC 3.1.3.16, 3.1.3.48, 3.1.3.67]
  PLD2 (112610028): phospholipase D2 isoform X1 [K01115; EC 3.1.4.4]
  PLD1 (112619557): phospholipase D1 [K01115; EC 3.1.4.4]
  EPHX1 (112623225): epoxide hydrolase 1 [K01253; EC 3.3.2.9]
  ATP8 (14216785): ATP synthase F0 subunit 8 [K02125]
  ATP6 (14216786): ATP synthase F0 subunit 6 [K02126]
  ATP5PB (112612747): ATP synthase F(0) complex subunit B1, mitochondrial [K02127]
  ATP5MC1 (112609943): ATP synthase F(0) complex subunit C1, mitochondrial isoform X1 [K02128]
  112613437: F-type H+-transporting ATPase subunit c [K02128]
  112616365: F-type H+-transporting ATPase subunit c [K02128]
  ATP5MC2 (112634425): ATP synthase F(0) complex subunit C2, mitochondrial isoform X1 [K02128]
  ATP5MC3 (112636339): ATP synthase F(0) complex subunit C3, mitochondrial isoform X1 [K02128]
  ATP5PF (112620372): ATP synthase-coupling factor 6, mitochondrial isoform X1 [K02131]
  ATP5F1A (112611294): ATP synthase subunit alpha, mitochondrial isoform X1 [K02132]
  112621045: F-type H+-transporting ATPase subunit alpha [K02132]
  ATP5F1B (112634151): ATP synthase subunit beta, mitochondrial [K02133; EC 7.1.2.2]
  ATP5F1D (112613466): ATP synthase subunit delta, mitochondrial [K02134]
  ATP5F1E (112632659): ATP synthase subunit epsilon, mitochondrial [K02135]
  ATP5F1C (112631216): ATP synthase subunit gamma, mitochondrial isoform X1 [K02136]
  ATP5PO (112620573): ATP synthase subunit O, mitochondrial isoform X1 [K02137]
  ATP5PD (112609716): ATP synthase subunit d, mitochondrial isoform X1 [K02138]
  112618317: F-type H+-transporting ATPase subunit d [K02138]
  BAD (112606473): bcl2-associated agonist of cell death isoform X1 [K02158]
  COX1 (14216783): cytochrome c oxidase subunit I [K02256; EC 7.1.1.9]
  COX2 (14216784): cytochrome c oxidase subunit II [K02261]
  COX3 (14216787): cytochrome c oxidase subunit III [K02262]
  112606424: cytochrome c oxidase subunit 4 [K02263]
  COX4I1 (112613728): cytochrome c oxidase subunit 4 [K02263]
  COX4I2 (112617677): cytochrome c oxidase subunit 4 [K02263]
  112635964: cytochrome c oxidase subunit 4 [K02263]
  COX5A (112627705): cytochrome c oxidase subunit 5a [K02264]
  112628394: cytochrome c oxidase subunit 5a [K02264]
  COX5B (112604612): cytochrome c oxidase subunit 5b [K02265]
  COX6A2 (112614382): cytochrome c oxidase subunit 6a [K02266]
  112628289: cytochrome c oxidase subunit 6a [K02266]
  COX6A1 (112635525): cytochrome c oxidase subunit 6a [K02266]
  COX6B1 (112612681): cytochrome c oxidase subunit 6b [K02267]
  COX6B2 (112613445): cytochrome c oxidase subunit 6b [K02267]
  112624362: cytochrome c oxidase subunit 6c [K02268]
  COX6C (112629896): cytochrome c oxidase subunit 6c [K02268]
  COX7A1 (112613292): cytochrome c oxidase subunit 7a [K02270]
  COX7A2 (112622815): cytochrome c oxidase subunit 7a [K02270]
  COX7A2L (112636926): cytochrome c oxidase subunit 7a [K02270]
  112614586: cytochrome c oxidase subunit 7b [K02271]
  COX7B (112615961): cytochrome c oxidase subunit 7b [K02271]
  COX7B2 (112625015): cytochrome c oxidase subunit 7b [K02271]
  112608233: cytochrome c oxidase subunit 7c [K02272]
  112615791: cytochrome c oxidase subunit 7c [K02272]
  112623895: cytochrome c oxidase subunit 7c [K02272]
  COX7C (112626418): cytochrome c oxidase subunit 7c [K02272]
  112626740: cytochrome c oxidase subunit 7c [K02272]
  112627665: cytochrome c oxidase subunit 7c [K02272]
  112630428: cytochrome c oxidase subunit 7c [K02272]
  112635225: cytochrome c oxidase subunit 7c [K02272]
  COX8A (112606821): cytochrome c oxidase subunit 8 [K02273]
  COX8C (112628680): cytochrome c oxidase subunit 8 [K02273]
  NFKB1 (112624752): nuclear factor NF-kappa-B p105 subunit isoform X1 [K02580]
  PIK3R2 (112612001): phosphatidylinositol 3-kinase regulatory subunit beta isoform X1 [K02649]
  PIK3R3 (112614522): phosphatidylinositol 3-kinase regulatory subunit gamma isoform X1 [K02649]
  PIK3R1 (112625914): phosphatidylinositol 3-kinase regulatory subunit alpha isoform X1 [K02649]
  HRAS (112607359): GTPase HRas isoform X1 [K02833]
  SOS1 (112604731): son of sevenless homolog 1 isoform X1 [K03099]
  SOS2 (112628758): LOW QUALITY PROTEIN: son of sevenless homolog 2 [K03099]
  CAT (112606197): catalase [K03781; EC 1.11.1.6]
  ND1 (14216794): NADH dehydrogenase subunit 1 [K03878; EC 7.1.1.2]
  ND2 (14216782): NADH dehydrogenase subunit 2 [K03879; EC 7.1.1.2]
  ND3 (14216788): NADH dehydrogenase subunit 3 [K03880; EC 7.1.1.2]
  ND4 (14216790): NADH dehydrogenase subunit 4 [K03881; EC 7.1.1.2]
  ND4L (14216789): NADH dehydrogenase subunit 4L [K03882; EC 7.1.1.2]
  ND5 (14216791): NADH dehydrogenase subunit 5 [K03883; EC 7.1.1.2]
  ND6 (14216792): NADH dehydrogenase subunit 6 [K03884; EC 7.1.1.2]
  NDUFS1 (112636699): NADH-ubiquinone oxidoreductase 75 kDa subunit, mitochondrial isoform X1 [K03934; EC 7.1.1.2]
  NDUFS2 (112629318): NADH dehydrogenase [ubiquinone] iron-sulfur protein 2, mitochondrial isoform X1 [K03935; EC 7.1.1.2]
  NDUFS3 (112606721): NADH dehydrogenase [ubiquinone] iron-sulfur protein 3, mitochondrial [K03936; EC 7.1.1.2]
  NDUFS4 (112626570): NADH dehydrogenase [ubiquinone] iron-sulfur protein 4, mitochondrial isoform X1 [K03937]
  112609240: NADH dehydrogenase (ubiquinone) Fe-S protein 5 [K03938]
  112622743: NADH dehydrogenase (ubiquinone) Fe-S protein 5 [K03938]
  NDUFS5 (112629288): NADH dehydrogenase [ubiquinone] iron-sulfur protein 5 [K03938]
  NDUFS6 (112626761): NADH dehydrogenase [ubiquinone] iron-sulfur protein 6, mitochondrial [K03939]
  NDUFS7 (112613538): NADH dehydrogenase [ubiquinone] iron-sulfur protein 7, mitochondrial isoform X1 [K03940; EC 7.1.1.2]
  NDUFS8 (112606704): NADH dehydrogenase [ubiquinone] iron-sulfur protein 8, mitochondrial isoform X1 [K03941; EC 7.1.1.2]
  NDUFV1 (112606112): NADH dehydrogenase [ubiquinone] flavoprotein 1, mitochondrial isoform X1 [K03942; EC 7.1.1.2]
  NDUFV2 (112611264): NADH dehydrogenase [ubiquinone] flavoprotein 2, mitochondrial isoform X1 [K03943; EC 7.1.1.2]
  NDUFV3 (112621241): NADH dehydrogenase [ubiquinone] flavoprotein 3, mitochondrial isoform X1 [K03944]
  NDUFA1 (112615542): NADH dehydrogenase [ubiquinone] 1 alpha subcomplex subunit 1 [K03945]
  NDUFA2 (112625847): NADH dehydrogenase [ubiquinone] 1 alpha subcomplex subunit 2 [K03946]
  NDUFA3 (112613085): NADH dehydrogenase [ubiquinone] 1 alpha subcomplex subunit 3 [K03947]
  COXFA4 (112621481): cytochrome c oxidase subunit NDUFA4 [K03948]
  COXFA4L2 (112634798): NADH dehydrogenase [ubiquinone] 1 alpha subcomplex subunit 4-like 2 isoform X1 [K03948]
  112636696: NADH dehydrogenase (ubiquinone) 1 alpha subcomplex subunit 4 [K03948]
  112608567: NADH dehydrogenase (ubiquinone) 1 alpha subcomplex subunit 5 [K03949]
  NDUFA5 (112621399): NADH dehydrogenase [ubiquinone] 1 alpha subcomplex subunit 5 isoform X1 [K03949]
  112628330: NADH dehydrogenase (ubiquinone) 1 alpha subcomplex subunit 5 [K03949]
  112630223: NADH dehydrogenase (ubiquinone) 1 alpha subcomplex subunit 5 [K03949]
  NDUFA6 (112632627): NADH dehydrogenase [ubiquinone] 1 alpha subcomplex subunit 6 [K03950]
  NDUFA7 (112612771): NADH dehydrogenase [ubiquinone] 1 alpha subcomplex subunit 7 [K03951]
  NDUFA8 (112608181): NADH dehydrogenase [ubiquinone] 1 alpha subcomplex subunit 8 isoform X1 [K03952]
  NDUFA9 (112634249): NADH dehydrogenase [ubiquinone] 1 alpha subcomplex subunit 9, mitochondrial [K03953]
  NDUFA10 (112636085): NADH dehydrogenase [ubiquinone] 1 alpha subcomplex subunit 10, mitochondrial isoform X1 [K03954]
  112608689: NADH dehydrogenase (ubiquinone) 1 alpha/beta subcomplex 1, acyl-carrier protein [K03955]
  NDUFAB1 (112613904): acyl carrier protein, mitochondrial [K03955]
  NDUFA11 (112612386): NADH dehydrogenase [ubiquinone] 1 alpha subcomplex subunit 11 [K03956]
  NDUFB1 (112628956): LOW QUALITY PROTEIN: NADH dehydrogenase [ubiquinone] 1 beta subcomplex subunit 1 [K03957]
  NDUFB2 (112620355): NADH dehydrogenase [ubiquinone] 1 beta subcomplex subunit 2, mitochondrial isoform X1 [K03958]
  112628743: NADH dehydrogenase (ubiquinone) 1 beta subcomplex subunit 3 [K03959]
  NDUFB3 (112636373): NADH dehydrogenase [ubiquinone] 1 beta subcomplex subunit 3 [K03959]
  NDUFB4 (112619637): NADH dehydrogenase [ubiquinone] 1 beta subcomplex subunit 4 [K03960]
  NDUFB5 (112617157): NADH dehydrogenase [ubiquinone] 1 beta subcomplex subunit 5, mitochondrial isoform X1 [K03961]
  NDUFB6 (112607798): NADH dehydrogenase [ubiquinone] 1 beta subcomplex subunit 6 isoform X1 [K03962]
  112619172: NADH dehydrogenase (ubiquinone) 1 beta subcomplex subunit 6 [K03962]
  NDUFB7 (112612516): NADH dehydrogenase [ubiquinone] 1 beta subcomplex subunit 7 [K03963]
  NDUFB8 (112630968): NADH dehydrogenase [ubiquinone] 1 beta subcomplex subunit 8, mitochondrial isoform X1 [K03964]
  NDUFB9 (112630558): NADH dehydrogenase [ubiquinone] 1 beta subcomplex subunit 9 isoform X1 [K03965]
  NDUFB10 (112614171): NADH dehydrogenase [ubiquinone] 1 beta subcomplex subunit 10 [K03966]
  112605395: NADH dehydrogenase (ubiquinone) 1 subunit C1 [K03967]
  NDUFC1 (112624472): NADH dehydrogenase [ubiquinone] 1 subunit C1, mitochondrial [K03967]
  NDUFC2 (112606135): NADH dehydrogenase [ubiquinone] 1 subunit C2 isoform X1 [K03968]
  112631307: aldo-keto reductase family 1 member C3 homolog isoform X1 [K04119; EC 1.1.1.51, 1.1.1.188, 1.1.1.213, 1.1.1.357]
  AKR1C8 (112631750): dihydrodiol dehydrogenase 3-like [K04119; EC 1.1.1.51, 1.1.1.188, 1.1.1.213, 1.1.1.357]
  EGF (112624610): pro-epidermal growth factor isoform X1 [K04357]
  EGFR (112620091): epidermal growth factor receptor isoform X1 [K04361; EC 2.7.10.1]
  GRB2 (112608918): growth factor receptor-bound protein 2 isoform X1 [K04364]
  BRAF (112620354): serine/threonine-protein kinase B-raf [K04365; EC 2.7.11.1]
  RAF1 (112619721): RAF proto-oncogene serine/threonine-protein kinase isoform X1 [K04366; EC 2.7.11.1]
  MAP2K1 (112627624): dual specificity mitogen-activated protein kinase kinase 1 isoform X1 [K04368; EC 2.7.12.2]
  MAP2K2 (112612394): LOW QUALITY PROTEIN: dual specificity mitogen-activated protein kinase kinase 2 [K04369; EC 2.7.12.2]
  MAPK3 (112614214): mitogen-activated protein kinase 3 isoform X1 [K04371; EC 2.7.11.24]
  MAPK1 (112632792): mitogen-activated protein kinase 1 isoform X1 [K04371; EC 2.7.11.24]
  FOS (112628560): proto-oncogene c-Fos isoform X1 [K04379]
  RAC1 (112620191): ras-related C3 botulinum toxin substrate 1 isoform X1 [K04392]
  MAP3K5 (112623422): mitogen-activated protein kinase kinase kinase 5 [K04426; EC 2.7.11.25]
  MAP2K4 (112609481): dual specificity mitogen-activated protein kinase kinase 4 isoform X1 [K04430; EC 2.7.12.2]
  MAP2K7 (112613256): dual specificity mitogen-activated protein kinase kinase 7 isoform X1 [K04431; EC 2.7.12.2]
  MAPK10 (112624632): mitogen-activated protein kinase 10 isoform X1 [K04440; EC 2.7.11.24]
  MAPK9 (112626308): mitogen-activated protein kinase 9 isoform X1 [K04440; EC 2.7.11.24]
  MAPK8 (112631631): mitogen-activated protein kinase 8 isoform X1 [K04440; EC 2.7.11.24]
  MAPK14 (112622701): mitogen-activated protein kinase 14 isoform X1 [K04441; EC 2.7.11.24]
  MAPK13 (112623522): mitogen-activated protein kinase 13 isoform X1 [K04441; EC 2.7.11.24]
  MAPK11 (112633066): mitogen-activated protein kinase 11 [K04441; EC 2.7.11.24]
  MAPK12 (112633654): mitogen-activated protein kinase 12 isoform X1 [K04441; EC 2.7.11.24]
  JUN (112619625): transcription factor AP-1 [K04448]
  AKT3 (112609286): RAC-gamma serine/threonine-protein kinase isoform X1 [K04456; EC 2.7.11.1]
  AKT2 (112612288): RAC-beta serine/threonine-protein kinase isoform X1 [K04456; EC 2.7.11.1]
  AKT1 (112629473): RAC-alpha serine/threonine-protein kinase isoform X1 [K04456; EC 2.7.11.1]
  MAP3K14 (112609983): mitogen-activated protein kinase kinase kinase 14 [K04466; EC 2.7.11.25]
  CHUK (112632013): inhibitor of nuclear factor kappa-B kinase subunit alpha isoform X1 [K04467; EC 2.7.11.10]
  SOD2 (112623343): superoxide dismutase [Mn], mitochondrial isoform X1 [K04564; EC 1.15.1.1]
  SOD1 (112621130): superoxide dismutase [Cu-Zn] isoform X1 [K04565; EC 1.15.1.1]
  112630615: LOW QUALITY PROTEIN: superoxide dismutase [Cu-Zn]-like [K04565; EC 1.15.1.1]
  NFKBIA (112628601): NF-kappa-B inhibitor alpha [K04734]
  RELA (112605794): transcription factor p65 isoform X1 [K04735]
  MET (112620574): hepatocyte growth factor receptor isoform X1 [K05099; EC 2.7.10.1]
  VEGFA (112622794): vascular endothelial growth factor A isoform X1 [K05448]
  HGF (112620515): hepatocyte growth factor isoform X1 [K05460]
  NFE2L2 (112636618): nuclear factor erythroid 2-related factor 2 isoform X1 [K05638]
  PTPN1 (112632769): tyrosine-protein phosphatase non-receptor type 1 isoform X1 [K05696; EC 3.1.3.48]
  PTPRJ (112606857): receptor-type tyrosine-protein phosphatase eta [K05698; EC 3.1.3.48]
  SRC (112633533): proto-oncogene tyrosine-protein kinase Src [K05704; EC 2.7.10.2]
  PTK2 (112630666): focal adhesion kinase 1 isoform X1 [K05725; EC 2.7.10.2]
  VDAC1 (112625752): voltage-dependent anion-selective channel protein 1 [K05862]
  112611402: solute carrier family 25 (mitochondrial adenine nucleotide translocator), member 4/5/6/31 [K05863]
  SLC25A5 (112615397): ADP/ATP translocase 2 isoform X1 [K05863]
  SLC25A6 (112615425): ADP/ATP translocase 3 isoform X1 [K05863]
  SLC25A4 (112624771): ADP/ATP translocase 1 isoform X1 [K05863]
  SLC25A31 (112624782): ADP/ATP translocase 4 [K05863]
  PRKCD (112619188): protein kinase C delta type [K06068; EC 2.7.11.13]
  PRKD3 (112605233): serine/threonine-protein kinase D3 [K06070; EC 2.7.11.13]
  PRKD2 (112612409): serine/threonine-protein kinase D2 isoform X1 [K06070; EC 2.7.11.13]
  PRKD1 (112629337): serine/threonine-protein kinase D1 isoform X1 [K06070; EC 2.7.11.13]
  ABL1 (112607912): tyrosine-protein kinase ABL1 isoform X1 [K06619; EC 2.7.10.2]
  IKBKB (112629970): inhibitor of nuclear factor kappa-B kinase subunit beta isoform X1 [K07209; EC 2.7.11.10]
  IKBKG (112616513): NF-kappa-B essential modulator isoform X1 [K07210]
  112616847: NF-kappa-B essential modulator-like [K07210]
  PTPN11 (112635452): tyrosine-protein phosphatase non-receptor type 11 isoform X1 [K07293; EC 3.1.3.48]
  CYP1A1 (112627760): cytochrome P450 1A1 [K07408; EC 1.14.14.1]
  CYP1A2 (112627775): cytochrome P450 1A2 [K07409; EC 1.14.14.1]
  CYP1B1 (112637014): cytochrome P450 1B1 isoform X1 [K07410; EC 1.14.14.1]
  CYP2E1 (112631352): cytochrome P450 family 2 subfamily E1 [K07415; EC 1.14.14.-]
  112631637: cytochrome P450 family 2 subfamily E1 [K07415; EC 1.14.14.-]
  112612587: LOW QUALITY PROTEIN: cytochrome P450 2F1-like [K07416; EC 1.14.14.1]
  AS3MT (112631494): arsenite methyltransferase [K07755; EC 2.1.1.137]
  KRAS (112634105): GTPase KRas isoform X1 [K07827]
  NRAS (112619416): GTPase NRas isoform X1 [K07828]
  NOX1 (112615945): NADPH oxidase 1 [K08008]
  CYBA (112613954): cytochrome b-245, alpha polypeptide [K08009]
  NCF2 (112619244): neutrophil cytosolic factor 2 [K08010]
  NCF1 (112620652): neutrophil cytosolic factor 1 [K08011]
  HIF1A (112629175): hypoxia-inducible factor 1-alpha isoform X1 [K08268]
  EPHX2 (112629928): bifunctional epoxide hydrolase 2 isoform X1 [K08726; EC 3.3.2.10, 3.1.3.76]
  ARAF (112616121): serine/threonine-protein kinase A-Raf [K08845; EC 2.7.11.1]
  ABL2 (112612953): tyrosine-protein kinase ABL2 isoform X1 [K08887; EC 2.7.10.2]
  AHR (112621224): aryl hydrocarbon receptor [K09093]
  ARNT (112620303): aryl hydrocarbon receptor nuclear translocator isoform X1 [K09097]
  FOXO3 (112622391): forkhead box protein O3 [K09408]
  PPIF (112631173): peptidyl-prolyl cis-trans isomerase F, mitochondrial [K09565; EC 5.2.1.8]
  KEAP1 (112612092): kelch-like ECH-associated protein 1 [K10456]
  NDUFB11 (112615814): NADH dehydrogenase [ubiquinone] 1 beta subcomplex subunit 11, mitochondrial isoform X1 [K11351]
  NDUFA12 (112634410): NADH dehydrogenase [ubiquinone] 1 alpha subcomplex subunit 12 isoform X1 [K11352]
  NDUFA13 (112612378): NADH dehydrogenase [ubiquinone] 1 alpha subcomplex subunit 13 isoform X1 [K11353]
  LPO (112609442): lactoperoxidase isoform X1 [K12550; EC 1.11.1.7]
  ACP1 (112636984): low molecular weight phosphotyrosine protein phosphatase isoform X1 [K14394; EC 3.1.3.2, 3.1.3.48]
  SLC26A1 (112625492): solute carrier family 26 (sulfate anion transporter), member 1 [K14700]
  SLC26A2 (112626690): solute carrier family 26 (sulfate anion transporter), member 2 [K14701]
  SLC26A6 (112618616): solute carrier family 26 (sulfate anion transporter), member 6 [K14704]
  SLC26A9 (112609725): solute carrier family 26 (sulfate anion transporter), member 9 [K14706]
  VDAC2 (112631163): voltage-dependent anion-selective channel protein 2 isoform X1 [K15040]
  VDAC3 (112629914): voltage-dependent anion-selective channel protein 3 isoform X1 [K15041]
  NOX4 (112606267): NADPH oxidase 4 [K21423; EC 1.6.3.-]
  EPHX3 (112613109): epoxide hydrolase 3 [K22368; EC 3.3.2.10]
  EPHX4 (112635449): epoxide hydrolase 4 [K22369; EC 3.3.-.-]

This pathway is Chemical carcinogenesis - reactive oxygen species - Theropithecus gelada (gelada).
KEGG pathway tge05208
Class: Human Diseases > Cancer: overview
